GMP biosynthesis in Aeromonas salmonicida subsp. pectinolytica 34mel

Class: Purine metabolism. Proteins placed by automatic annotation (unreviewed entries).

Sub-pathway: GMP from XMP (L-Gln route)
Step 1 of 1: GMP synthase (glutamine-hydrolyzing) (EC 6.3.5.2). Genes: guaA (Asalp_28220, T0QL79)
  XMP + L-glutamine + ATP + H2O = GMP + L-glutamate + AMP + diphosphate + 2 H(+) [RHEA:11680]
